Phytohormone action > cytokinin > perception and signal transduction
Calamus simplicifolius, MapMan bin assignment (PLAZA 5.0)

Identifier: 11.4.2
Parent bin: Phytohormone action > cytokinin
Child terms with annotated genes: Phytohormone action > cytokinin > perception and signal transduction > receptor protein (AHK) (5); Phytohormone action > cytokinin > perception and signal transduction > signal transducer (AHP) (8); Phytohormone action > cytokinin > perception and signal transduction > signalling pathway activator (CKI1) (3); Phytohormone action > cytokinin > perception and signal transduction > B-type ARR response activator (18); Phytohormone action > cytokinin > perception and signal transduction > A-type ARR response negative regulator (7)

Phytohormone action > cytokinin > perception and signal transduction > receptor protein (AHK) (5):
CALSI_Maker00024601, CALSI_Maker00031912, CALSI_Maker00039340, CALSI_Maker00042101, CALSI_Maker00049144

Phytohormone action > cytokinin > perception and signal transduction > signal transducer (AHP) (8):
CALSI_Maker00044890, CALSI_Maker00020424, CALSI_Maker00017855, CALSI_Maker00042352, CALSI_Maker00021769, CALSI_Maker00032276, CALSI_Maker00010484, CALSI_Maker00002968

Phytohormone action > cytokinin > perception and signal transduction > signalling pathway activator (CKI1) (3):
CALSI_Maker00008229 CALSI_Maker00033539 CALSI_Maker00048864

Phytohormone action > cytokinin > perception and signal transduction > B-type ARR response activator (18):
CALSI_Maker00004527, CALSI_Maker00004533, CALSI_Maker00007042, CALSI_Maker00011464, CALSI_Maker00012767, CALSI_Maker00013890, CALSI_Maker00019734, CALSI_Maker00022827, CALSI_Maker00023359, CALSI_Maker00032806, CALSI_Maker00036640, CALSI_Maker00037797, CALSI_Maker00040122, CALSI_Maker00040872, CALSI_Maker00042663, CALSI_Maker00046251, CALSI_Maker00046350, CALSI_Maker00050425

Phytohormone action > cytokinin > perception and signal transduction > A-type ARR response negative regulator (7):
CALSI_Maker00037021, CALSI_Maker00000583, CALSI_Maker00017277, CALSI_Maker00027796, CALSI_Maker00015577, CALSI_Maker00011881, CALSI_Maker00025624
